CDP-diacylglycerol biosynthesis in Cryptosporidium andersoni

Class: Phospholipid metabolism. Proteins placed by automatic annotation (unreviewed entries).

Sub-pathway: CDP-diacylglycerol from sn-glycerol 3-phosphate
Step 3 of 3: phosphatidate cytidylyltransferase (EC 2.7.7.41). Genes: cand_004990 (A0A1J4MJJ0)
  a 1,2-diacyl-sn-glycero-3-phosphate + CTP + H(+) = a CDP-1,2-diacyl-sn-glycerol + diphosphate [RHEA:16229]

Not placed at a step:
Other members. Genes: cand_003710 (A0A1J4MLZ0)
